Enterobactin biosynthesis in Swaminathania salitolerans

Class: Siderophore biosynthesis. Proteins placed by automatic annotation (unreviewed entries).

Member. Genes: pcpS (SSA02_02010, A0A511BSW8)
  apo-[aryl-carrier protein] + CoA = holo-[aryl-carrier protein] + adenosine 3',5'-bisphosphate + H(+) [RHEA:48404]
  apo-[peptidyl-carrier protein] + CoA = holo-[peptidyl-carrier protein] + adenosine 3',5'-bisphosphate + H(+) [RHEA:46228]
